EMBL GEMs Streptomyces himastatinicus ATCC 53653: genome-scale metabolic model of Streptomyces himastatinicus ATCC 53653
Built automatically with CarveMe from the RefSeq genome (Machado et al. 2018, PMID 30192979).

The model has 1886 reactions, 1301 metabolites and 1194 genes. Metabolites by compartment: cytosol 883, extracellular space 215, periplasm 203.
The model file names no subsystems; reactions are grouped by the subsystem or pathway that their identifiers have in BiGG, VMH, KEGG or MetaCyc, so a group may be only a fragment of its pathway.

Subsystems (reactions, genes):
- Exchange and demand reactions: 217, 0
- Transport, Inner Membrane: 158, 124
- Cofactor and Prosthetic Group Biosynthesis: 131, 131
- Cell Envelope Biosynthesis: 122, 66
- Alternate Carbon Metabolism: 119, 142
- Nucleotide Salvage Pathway: 111, 73
- Transport: 100, 129
- Glycerophospholipid metabolism: 86, 20
- Transport, Outer Membrane Porin: 75, 1
- Membrane Lipid Metabolism: 51, 37
- Transport, extracellular: 47, 36
- Arginine and proline metabolism: 35, 42
- Inorganic Ion Transport and Metabolism: 26, 19
- Reactions with no subsystem: 23, 17
- Valine, leucine, and isoleucine metabolism: 21, 23
- Glycolysis / Gluconeogenesis: 20, 36
- Tyrosine, Tryptophan, and Phenylalanine Metabolism: 20, 28
- Purine and Pyrimidine Biosynthesis: 19, 21
- Aromatic Compounds Degradation, Toluene Pathway: 18, 9
- Methionine Metabolism: 18, 17
- Transport, Outer Membrane: 17, 1
- Carbohydrates and related molecules: 17, 11
- Histidine metabolism: 16, 16
- Oxidative Phosphorylation: 15, 29
- Aromatic Compounds Degradation, B Ketoadipate pathway: 14, 19
- Murein Recycling: 14, 19
- Threonine and Lysine Metabolism: 14, 28
- Folate Metabolism: 14, 13
- Citric Acid Cycle: 13, 20
- Fatty Acid Metabolism: 12, 9
- Pyruvate metabolism: 11, 17
- Murein Biosynthesis: 11, 10
- Vitamins and Cofactor Biosynthesis: 11, 9
- Membrane Metabolism: 11, 7
- Pentose phosphate pathway: 11, 16
- Cysteine Metabolism: 9, 15
- Glycine and Serine Metabolism: 9, 20
- Alanine and Aspartate Metabolism: 8, 18
- Phosphate and sulfur: 8, 2
- Tyrosine metabolism: 7, 7
- Nitrogen metabolism: 7, 11
- Amino acids and related molecules: 7, 6
- Anaplerotic Reactions: 7, 9
- 4 hydroxyphenylacetate catabolism: 6, 7
- Aromatic Compound degradation: 6, 9
- Lysine metabolism: 6, 7
- Fatty acid activation: 6, 11
- Xylan Metabolism: 6, 3
- Glutamate metabolism: 6, 10
- Nucleotides and nucleic acids: 5, 1
- Lipids: 5, 5
- Methylglyoxal Metabolism: 5, 6
- Valine, leucine and isoleucine degradation: 5, 4
- Central Metabolism: 5, 11
- Glucan Metabolism: 5, 4
- Glyoxylate Metabolism: 5, 4
- TCA cycle: 4, 5
- Other Amino Acid Metabolism: 4, 5
- Polyprenyl Metabolism: 4, 1
- Pyrimidine metabolism: 4, 3
- Galactose metabolism: 4, 3
- Glycolysis: 3, 2
- Aromatic Acid Breakdown: 3, 3
- Fatty Acid Degradation: 3, 12
- Propanoate metabolism: 3, 8
- Nucleotide Metabolism: 3, 3
- Glycerolipid metabolism: 3, 7
- Redox Metabolism: 3, 7
- Purine metabolism: 3, 3
- Starch and sucrose metabolism: 3, 4
- Membrane bioenergetics: 3, 1
- Fructose and mannose metabolism: 3, 10
- Energy Metabolism: 3, 3
- Glyoxylate and dicarboxylate metabolism: 3, 7
- Glycine, serine, alanine, and threonine metabolism: 3, 4
- Nucleotides: 2, 3
- Purine synthesis: 2, 1
- Coenzymes and prosthetic groups: 2, 2
- Amino Acid Metabolism: 2, 4
- Sulfur metabolism: 2, 2
- Glycine, serine and threonine metabolism: 2, 1
- Butanoate metabolism: 2, 3
- Riboflavin metabolism: 2, 3
- Photosynthesis: 2, 1
- Respiratory chain: 2, 3
- Glutathione metabolism: 2, 3
- Putative Transporters: 2, 1
- Channel-type facilitator: 2, 3
- Laminarine Metabolism: 2, 3
- Mannitol Metabolism: 2, 1
- Sugar Metabolism: 2, 1
- NAD Metabolism: 2, 1
- Biomass and maintenance functions: 2, 4
- Gluconeogenesis: 2, 4
- Respiration: 2, 2
- Benzoate degradation: 1, 3
- Urea cycle and metabolism of amino groups: 1, 1
- Aminosugars metabolism: 1, 1
- Transport of unknown mechanism: 1, 0
- IMP Biosynthesis: 1, 2
- Ubiquinone Biosynthesis: 1, 1
- Urea cycle/amino group metabolism: 1, 1
- Alternate Carbon and Nitrogen source, Amines and Polyamines Metabolism: 1, 1
- Folate biosynthesis: 1, 1
- UTP/CTP de novo Synthesis: 1, 1
- Cellulose Metabolism: 1, 1
- Methane metabolism: 1, 2
- One carbon pool by folate: 1, 2
- Terpenoid backbone biosynthesis: 1, 1
- Inositol phosphate metabolism: 1, 2
- 1 2 Propanediol Catabolism: 1, 1
- Inositol Metabolism: 1, 1
- Nicotinate and nicotinamide metabolism: 1, 1
- Other: 1, 0
- Nitrite metabolism: 1, 1
- Photorespiration/Glyoxylate Degredation: 1, 0
- CoA Biosynthesis: 1, 1
- Vitamin B6 metabolism: 1, 1
- Pyridoxine Metabolism: 1, 1
- Raffinose Metabolism: 1, 1
- Alternate Carbon source: 1, 1
- Secondary transporters: 1, 0
- Cofactor Metabolism: 1, 1
- Glycogen and sucrose metabolism: 1, 0
- Oxidoreduction of electron transfer metabolites: 1, 1
- Lipopolysaccharide biosynthesis: 1, 1
- Cofactor and Prosthetic Group Metabolism: 1, 6
- Tryptophan metabolism: 1, 4

Biomass reaction Biomass reaction: 0.000215957 10-Formyltetrahydrofolate + 0.497466 L-Alanine + 0.000215957 S-Adenosyl-L-methionine + 0.286451 L-Arginine + 0.233442 L-Asparagine + 0.233442 L-Aspartate + 52.4155 ATP + 0.00504062 Calcium + 0.00504062 Chloride + 0.000557809 Coenzyme A + 9.68419e-05 Co2+ + 0.129292 CTP + 0.000686609 Cu2+ + 0.0886878 L-Cysteine + 0.0253397 DATP + 0.0261638 DCTP + 0.0261638 DGTP + 0.0253397 DTTP + 0.000215957 Flavin adenine dinucleotide oxidized + 0.00650293 Fe2+ + 0.00756142 Fe3+ + 0.254849 L-Glutamine + 0.254849 L-Glutamate + 0.59329 Glycine + 0.208303 GTP + 47.0666 H2O + 0.0917461 L-Histidine + 0.281354 L-Isoleucine + 0.189029 Potassium + 0.436303 L-Leucine + 0.332324 L-Lysine + 0.148832 L-Methionine + 0.00840103 Magnesium + 0.000215957 5,10-Methylenetetrahydrofolate + 0.000669178 Mn2+ + 9.68419e-05 Menaquinol 8 + 0.00177318 Nicotinamide adenine dinucleotide + 0.000432883 Nicotinamide adenine dinucleotide phosphate + 0.179414 L-Phenylalanine + 0.214074 L-Proline + 0.000215957 Pyridoxal 5'-phosphate + 0.000215957 Riboflavin + 0.208977 L-Serine + 0.004201 Sulfate + 0.000215957 5,6,7,8-Tetrahydrofolate + 0.000215957 Thiamine diphosphate + 0.245675 L-Threonine + 0.0550478 L-Tryptophan + 0.133541 L-Tyrosine + 0.0968419 Undecaprenyl-diphospho-N-acetylmuramoyl-(N-acetylglucosamine)-L-ala-D-glu-meso-2,6-diaminopimeloyl-D-ala-D-ala + 0.139553 UTP + 0.409798 L-Valine + 0.000330231 Zinc => 52.2462 ADP + 52.2462 H+ + 52.242 Phosphate + 0.749462 Diphosphate